S-adenosyl-L-methionine biosynthesis in Leifsonia aquatica

Class: Amino-acid biosynthesis. Proteins placed by automatic annotation (unreviewed entries).

Sub-pathway: S-adenosyl-L-methionine from L-methionine
Step 1 of 1: methionine adenosyltransferase (EC 2.5.1.6). Genes: metK (FHX33_001353, A0A7W4YI47)
  L-methionine + ATP + H2O = S-adenosyl-L-methionine + phosphate + diphosphate [RHEA:21080]
